Alternate Carbon Metabolism in Limimonas halophila DSM 25584
Subsystem of EMBL GEMs Limimonas halophila DSM 25584, a genome-scale metabolic model of Limimonas halophila DSM 25584. It holds 58 reactions and 48 genes.
The model file names no subsystems; reactions are grouped by the subsystem or pathway that their identifiers have in BiGG, VMH, KEGG or MetaCyc, so a group may be only a fragment of its pathway.

- (S)-Propane-1,2-diol [extracellular space] <=> (S)-Propane-1,2-diol [cytosol]. S-Propane-1,2-diol facilitated transport, no gene assigned.
- H+ + L-Lactaldehyde + NADH <=> (S)-Propane-1,2-diol + NAD+ in the cytosol. Lacaldehyde reductase (S-propane-1,2-diol forming) (EC 1.1.1.77), encoded by WP_090018304.1.
- H2O + 2-Hydroxyhepta-2-4-dienedioate => 2,4-Dihydroxyhept-2-enedioate in the cytosol. 2hh24dd hydratase, encoded by WP_090019158.1.
- 2,4-Dihydroxyhept-2-enedioate => Pyruvate + Succinic semialdehyde in the cytosol. 2,4-dihydroxyhept-2-ene-1,7-dioic acid aldolase (EC 4.1.2.52), no gene assigned.
- Methylisocitrate <=> Pyruvate + Succinate in the cytosol. Methylisocitrate lyase (EC 4.1.3.30), encoded by WP_090018541.1.
- ATP + CoA + Propionate (n-C3:0) => ADP + Phosphate + Propanoyl-CoA in the cytosol. Acetate-CoA ligase (ADP-forming) (EC 6.2.1.13), encoded by WP_090018340.1.
- H2O + Oxaloacetate + Propanoyl-CoA => 2-Methylcitrate + CoA + H+ in the cytosol. 2-methylcitrate synthase (EC 2.3.3.5), no gene assigned.
- 2-Methylcitrate => Cis-2-Methylaconitate + H2O in the cytosol. 2-methylcitrate dehydratase (EC 4.2.1.79), no gene assigned.
- Cis-2-Methylaconitate + H2O <=> Methylisocitrate in the cytosol. 2-methylisocitrate dehydratase (EC 4.2.1.99), encoded by WP_090019908.1.
- 2-Oxobutanoate + CoA + Ferredoxin (oxidized form 4:2) <=> CO2 + H+ + Propanoyl-CoA + Ferredoxin (reduced form 4:2) in the cytosol. Pyruvate synthase, no gene assigned.
- (S)-3-Methyl-2-oxopentanoate + CoA + Ferredoxin (oxidized form 4:2) <=> CO2 + H+ + 2-Methylbutanoyl-CoA + Ferredoxin (reduced form 4:2) in the cytosol. 3-methyl-2-oxopentanoate dehydrogenase (ferredoxin), no gene assigned.
- D-Glyceraldehyde + H+ + NADH <=> Glycerol + NAD+ in the cytosol. Alcohol dehydrogenase (glycerol) (EC 1.1.1.72), encoded by WP_090018304.1 or WP_090018839.1.
- NAD+ + Butanol <=> Butanal + H+ + NADH in the cytosol. Alcohol dehydrogenase (butanol) (EC 1.1.1, 1.1.1.-), encoded by WP_090018304.1.
- Butanal + H2O + NAD+ => Butyrate (n-C4:0) + 2 H+ + NADH in the cytosol. Aldehyde dehydrogenase (butanal, NAD), encoded by WP_090018825.1.
- Acetaldehyde + H2O + NAD+ => Acetate + 2 H+ + NADH in the cytosol. Aldehyde dehydrogenase (acetaldehyde, NAD) (EC 1.2.1.5), encoded by WP_090018825.1 or WP_090019299.1 or WP_090019621.1.
- D Arabinose <=> D-Ribulose in the cytosol. L-fucose isomerase (EC 5.3.1.3), encoded by WP_090020153.1.
- L-Arabinose <=> L-Ribulose in the cytosol. L-arabinose isomerase (EC 5.3.1.4), no gene assigned.
- ATP + L-Ribulose => ADP + H+ + L-Ribulose 5-phosphate in the cytosol. L-ribulokinase (L-ribulose) (EC 2.7.1.16), no gene assigned.
- L-Ribulose 5-phosphate <=> D-Xylulose 5-phosphate in the cytosol. L-ribulose-phosphate 4-epimerase (EC 5.1.3.4), encoded by WP_090019279.1.
- L-Arginine + H2O => L-Citrulline + Ammonium in the cytosol. Arginine deiminase (EC 3.5.3.6), encoded by WP_090019288.1.
- H2O + Cyclic diguanosine monophosphate => H+ + 5-Phosphoguanylyl(3->5)guanosine in the cytosol. 3,5-cyclic-nucleotide phosphodiesterase, encoded by WP_090018482.1 or WP_090018611.1 or WP_090018761.1 or WP_090019384.1 or WP_090020219.1.
- Formyl-CoA + Oxalate <=> Formate + Oxalyl-CoA in the cytosol. Formyl-CoA Transferase (EC 2.8.3.16), encoded by WP_090019047.1.
- Glycerol 3-phosphate + NADP+ <=> Dihydroxyacetone phosphate + H+ + NADPH in the cytosol. Glycerol-3-phosphate dehydrogenase (NADP) (EC 1.1.1.94), encoded by WP_090020758.1.
- Beta D-Galactose => D-Galactose in the periplasm. Aldose-1-epimerase (EC 5.1.3.3), encoded by WP_090018627.1.
- ATP + D-Fructose => ADP + D-Fructose 6-phosphate + H+ in the cytosol. Hexokinase (D-fructose:ATP) (EC 2.7.1.4), encoded by WP_090019067.1.
- D-Mannose 6-phosphate <=> D-Fructose 6-phosphate in the cytosol. Mannose-6-phosphate isomerase (EC 5.3.1.8), encoded by WP_090018855.1.
- Hydroxypyruvate <=> 2-Hydroxy-3-oxopropanoate in the cytosol. Hydroxypyruvate isomerase (EC 5.3.1.22), no gene assigned.
- 2-Hydroxy-3-oxopropanoate + H+ + NADH <=> (R)-Glycerate + NAD+ in the cytosol. Tartronate semialdehyde reductase (EC 1.1.1.60), encoded by WP_090019622.1.
- H+ + Hydroxypyruvate + NADH => (R)-Glycerate + NAD+ in the cytosol. Hydroxypyruvate reductase (NADH) (EC 1.1.1.81), encoded by WP_090018082.1 or WP_090019144.1 or WP_090021408.1.
- H+ + Hydroxypyruvate + NADPH => (R)-Glycerate + NADP+ in the cytosol. Hydroxypyruvate reductase (NADPH) (EC 1.1.1.81), encoded by WP_090018082.1 or WP_090019144.1.
- Myo-Inositol + NADP+ <=> H+ + NADPH + 2-Inosose in the cytosol. Ketoinositol reductase, no gene assigned.
- H2O + L-Lactaldehyde + NAD+ => 2 H+ + L-Lactate + NADH in the cytosol. Lactaldehyde dehydrogenase (EC 1.2.1.22), encoded by WP_090018825.1 or WP_090018839.1 or WP_090019621.1.
- Succinyl-CoA => (S)-Methylmalonyl-CoA in the cytosol. Methylmalonyl-CoA mutase, encoded by WP_090018080.1.
- H+ + (S)-Methylmalonyl-CoA => CO2 + Propanoyl-CoA in the cytosol. Methylmalonyl-CoA decarboxylase (EC 4.1.1.9), no gene assigned.
- (R)-Methylmalonyl-CoA <=> (S)-Methylmalonyl-CoA in the cytosol. Methylmalonyl-CoA epimerase (EC 5.1.99.1), encoded by WP_090018709.1.
- Succinyl-CoA => (R)-Methylmalonyl-CoA in the cytosol. Methylmalonyl-CoA mutase (EC 5.4.99.2), encoded by WP_090018080.1.
- ATP + CoA + Phenylacetic acid => AMP + Phenylacetyl-CoA + Diphosphate in the cytosol. Phenylacetate-CoA ligase (EC 6.2.1.30), encoded by WP_090019428.1.
- H+ + NADPH + O2 + Phenylacetyl-CoA => H2O + NADP+ + Ring 1,2-epoxyphenylacetyl-CoA in the cytosol. Ring 1,2-phenylacetyl-CoA epoxidase (NADPH), no gene assigned.
- Ring 1,2-epoxyphenylacetyl-CoA <=> 2-oxepin-2(3H)-ylideneacetyl-CoA in the cytosol. Ring 1,2-epoxyphenylacetyl-CoA isomerase (oxepin-CoA forming), encoded by WP_090019276.1.
- 2-oxepin-2(3H)-ylideneacetyl-CoA + 2 H2O + NADP+ => 3-oxo-5,6-dehydrosuberyl-CoA + 2 H+ + NADPH in the cytosol. Oxepin-CoA hydrolase/ 3-oxo-5,6-dehydrosuberyl-CoA semialdehyde dehydrogenase (NADP+), encoded by WP_090018205.1.
- 3-oxo-5,6-dehydrosuberyl-CoA + CoA => 2,3-dehydroadipyl-CoA + Acetyl-CoA in the cytosol. 3-oxo-5,6-dehydrosuberyl-CoA thiolase (EC 2.3.1.223), no gene assigned.
- 2,3-dehydroadipyl-CoA + H2O <=> (3S)-3-Hydroxyadipyl-CoA in the cytosol. 2,3-dehydroadipyl-CoA hydratase (EC 4.2.1.17), encoded by WP_090019276.1.
- (3S)-3-Hydroxyadipyl-CoA + NAD+ <=> H+ + NADH + 3-Oxoadipyl-CoA in the cytosol. 3-hydroxyadipyl-CoA dehydrogenase (NAD+) (EC 1.1.1.35), encoded by WP_090019327.1.
- 2-Phosphoglycolate + H2O => Glycolate + Phosphate in the cytosol. Phosphoglycolate phosphatase (EC 3.1.3.18), encoded by WP_090018316.1 or WP_090018764.1 or WP_090019509.1.
- Glycolate + Ubiquinone-8 => Glyoxylate + Ubiquinol-8 in the cytosol. Glycolate oxidase, encoded by (WP_090019652.1 and WP_090019881.1) or (WP_090019651.1 and WP_090019652.1 and WP_090019881.1).
- Glycolate + Menaquinone 8 => Glyoxylate + Menaquinol 8 in the cytosol. Glycolate oxidase, encoded by (WP_090019652.1 and WP_090019881.1) or (WP_090019651.1 and WP_090019652.1 and WP_090019881.1).
- 2-Demethylmenaquinone 8 + Glycolate => 2-Demethylmenaquinol 8 + Glyoxylate in the cytosol. Glycolate oxidase, encoded by (WP_090019652.1 and WP_090019881.1) or (WP_090019651.1 and WP_090019652.1 and WP_090019881.1).
- D-Glucose 1-phosphate <=> D-Glucose 6-phosphate in the cytosol. Phosphoglucomutase (EC 5.4.2.5), encoded by WP_090019126.1.
- D-Mannose 1-phosphate <=> D-Mannose 6-phosphate in the cytosol. Phosphomannomutase (EC 5.4.2.8), encoded by WP_090019126.1 or WP_090021378.1.
- H2O + D-Mannose 6-phosphate => D-Mannose + Phosphate in the cytosol. Mannose 6-phosphate phosphatase, encoded by WP_090022359.1.
- ATP + D-Mannose => ADP + H+ + D-Mannose 6-phosphate in the cytosol. Hexokinase (D-mannose:ATP) (EC 2.7.1.7), no gene assigned.
- Alpha-D-Ribose 1-phosphate <=> Alpha-D-Ribose 5-phosphate in the cytosol. Phosphopentomutase (EC 5.4.2, 5.4.2.2, 5.4.2.7), encoded by WP_090019126.1.
- ATP + D-Ribose => ADP + H+ + Alpha-D-Ribose 5-phosphate in the cytosol. Ribokinase (EC 2.7.1.15), encoded by WP_090020129.1 or WP_090021676.1.
- UDPglucose <=> UDPgalactose in the cytosol. UDPglucose 4-epimerase (EC 5.1.3.2), encoded by WP_090018896.1 or WP_090019034.1.
- Gamma-glutamyl-gamma-butyraldehyde + H2O + NADP+ <=> Gamma-glutamyl-gamma aminobutyric acid + 2 H+ + NADPH in the cytosol. Gamma-glutamyl-gamma aminobutyric acid dehydrogenase (EC 1.2.1.-), encoded by WP_090019621.1.
- Gamma-glutamyl-gamma aminobutyric acid + H2O => 4-Aminobutanoate + L-Glutamate in the cytosol. Gamma-glutamyl-gamma-aminobutyric acid hydrolase (EC 3.5.1.94), encoded by WP_090020457.1.
- ATP + L-Glutamate + Putrescine => ADP + Gamma-glutamyl-putrescine + H+ + Phosphate in the cytosol. Gamma glutamyl putrescine synthase (EC 6.3.1.11), encoded by WP_090019570.1.
- Gamma-glutamyl-putrescine + H2O + O2 => Gamma-glutamyl-gamma-butyraldehyde + Hydrogen peroxide + Ammonium in the cytosol. Gamma glutamyl putrescine oxidase, encoded by WP_090019595.1.

Genes: WP_090019158.1, WP_090018340.1, WP_090018304.1, WP_090018839.1, WP_090018825.1, WP_090019299.1, WP_090019621.1, WP_090020153.1, WP_090019288.1, WP_090018482.1, WP_090018611.1, WP_090018761.1, WP_090019384.1, WP_090020219.1, WP_090019276.1, WP_090019047.1, WP_090020758.1, WP_090018627.1, WP_090020457.1, WP_090019595.1, WP_090019570.1, WP_090019652.1, WP_090019881.1, WP_090019651.1, WP_090019327.1, WP_090019067.1, WP_090018082.1, WP_090019144.1, WP_090021408.1, WP_090018855.1, WP_090018541.1, WP_090019908.1, WP_090018709.1, WP_090018080.1, WP_090022359.1, WP_090018205.1, WP_090019428.1, WP_090018316.1, WP_090018764.1, WP_090019509.1, WP_090019126.1, WP_090021378.1, WP_090020129.1, WP_090021676.1, WP_090019279.1, WP_090019622.1, WP_090018896.1, WP_090019034.1